# MDP0000446783 targets (part 1 of 5)

Organism: Malus domestica
Source: PlantRegMap
Method: promoter scan with the factor's binding motif, no further support

Genes with the motif in their promoter (10036):
MDP0000000999, MDP0000003459, MDP0000003570, MDP0000003574, MDP0000004417, MDP0000005892, MDP0000006177, MDP0000007676, MDP0000007682, MDP0000008280, MDP0000010610, MDP0000010661, MDP0000012693, MDP0000014365, MDP0000015854, MDP0000020317, MDP0000021756, MDP0000021772, MDP0000022950, MDP0000023799, MDP0000025145, MDP0000026514, MDP0000026750, MDP0000027925, MDP0000030527,
MDP0000033287, MDP0000033458, MDP0000033699, MDP0000036086, MDP0000036388, MDP0000037777, MDP0000039653, MDP0000040235, MDP0000040238, MDP0000040244, MDP0000040248, MDP0000040251, MDP0000040255, MDP0000040259, MDP0000041327, MDP0000044356, MDP0000044656, MDP0000046158, MDP0000046497, MDP0000047001, MDP0000049514, MDP0000052862, MDP0000056491, MDP0000056935, MDP0000057960,
MDP0000058172, MDP0000061330, MDP0000061332, MDP0000062148, MDP0000063793, MDP0000063945, MDP0000065186, MDP0000065895, MDP0000065975, MDP0000069202, MDP0000069231, MDP0000069451, MDP0000069844, MDP0000069846, MDP0000075705, MDP0000083035, MDP0000084546, MDP0000085889, MDP0000085893, MDP0000086382, MDP0000086566, MDP0000087056, MDP0000088540, MDP0000089079, MDP0000091664,
MDP0000092692, MDP0000092936, MDP0000094058, MDP0000094843, MDP0000094857, MDP0000094858, MDP0000095013, MDP0000095375, MDP0000097240, MDP0000099046, MDP0000101302, MDP0000116244, MDP0000118748, MDP0000118825, MDP0000118831, MDP0000118899, MDP0000118904, MDP0000118943, MDP0000118949, MDP0000118954, MDP0000118955, MDP0000119002, MDP0000119066, MDP0000119068, MDP0000119092,
MDP0000119209, MDP0000119222, MDP0000119265, MDP0000119284, MDP0000119316, MDP0000119364, MDP0000119385, MDP0000119422, MDP0000119427, MDP0000119447, MDP0000119500, MDP0000119541, MDP0000119565, MDP0000119597, MDP0000119604, MDP0000119634, MDP0000119653, MDP0000119662, MDP0000119699, MDP0000119725, MDP0000119800, MDP0000119818, MDP0000119856, MDP0000119858, MDP0000119861,
MDP0000119871, MDP0000119904, MDP0000119940, MDP0000119945, MDP0000119975, MDP0000119988, MDP0000120022, MDP0000120033, MDP0000120125, MDP0000120172, MDP0000120175, MDP0000120204, MDP0000120214, MDP0000120215, MDP0000120224, MDP0000120324, MDP0000120367, MDP0000120368, MDP0000120377, MDP0000120387, MDP0000120398, MDP0000120408, MDP0000120425, MDP0000120430, MDP0000120467,
MDP0000120484, MDP0000120490, MDP0000120500, MDP0000120572, MDP0000120575, MDP0000120576, MDP0000120608, MDP0000120660, MDP0000120732, MDP0000120760, MDP0000120797, MDP0000120802, MDP0000120828, MDP0000120830, MDP0000120841, MDP0000120847, MDP0000120872, MDP0000120913, MDP0000120928, MDP0000120934, MDP0000120948, MDP0000120987, MDP0000121035, MDP0000121055, MDP0000121116,
MDP0000121145, MDP0000121175, MDP0000121177, MDP0000121179, MDP0000121198, MDP0000121243, MDP0000121257, MDP0000121291, MDP0000121305, MDP0000121309, MDP0000121345, MDP0000121461, MDP0000121464, MDP0000121524, MDP0000121525, MDP0000121526, MDP0000121566, MDP0000121575, MDP0000121576, MDP0000121625, MDP0000121633, MDP0000121634, MDP0000121646, MDP0000121657, MDP0000121690,
MDP0000121700, MDP0000121754, MDP0000121759, MDP0000121806, MDP0000121822, MDP0000121837, MDP0000121840, MDP0000121849, MDP0000121850, MDP0000121883, MDP0000121901, MDP0000121948, MDP0000121997, MDP0000122007, MDP0000122039, MDP0000122042, MDP0000122060, MDP0000122126, MDP0000122193, MDP0000122199, MDP0000122201, MDP0000122235, MDP0000122269, MDP0000122329, MDP0000122397,
MDP0000122433, MDP0000122458, MDP0000122465, MDP0000122515, MDP0000122522, MDP0000122554, MDP0000122558, MDP0000122563, MDP0000122571, MDP0000122651, MDP0000122676, MDP0000122708, MDP0000122716, MDP0000122734, MDP0000122766, MDP0000122824, MDP0000122847, MDP0000122903, MDP0000122904, MDP0000122917, MDP0000122961, MDP0000122978, MDP0000122993, MDP0000123046, MDP0000123061,
MDP0000123102, MDP0000123229, MDP0000123251, MDP0000123274, MDP0000123338, MDP0000123346, MDP0000123347, MDP0000123418, MDP0000123429, MDP0000123443, MDP0000123455, MDP0000123463, MDP0000123466, MDP0000123549, MDP0000123562, MDP0000123566, MDP0000123571, MDP0000123632, MDP0000123659, MDP0000123665, MDP0000123667, MDP0000123668, MDP0000123709, MDP0000123724, MDP0000123780,
MDP0000123802, MDP0000123825, MDP0000123837, MDP0000123845, MDP0000123874, MDP0000123998, MDP0000124016, MDP0000124047, MDP0000124069, MDP0000124089, MDP0000124196, MDP0000124211, MDP0000124220, MDP0000124256, MDP0000124281, MDP0000124406, MDP0000124417, MDP0000124420, MDP0000124433, MDP0000124449, MDP0000124500, MDP0000124535, MDP0000124536, MDP0000124599, MDP0000124626,
MDP0000124666, MDP0000124669, MDP0000124674, MDP0000124675, MDP0000124719, MDP0000124742, MDP0000124752, MDP0000124781, MDP0000124821, MDP0000124829, MDP0000124838, MDP0000124866, MDP0000124910, MDP0000124927, MDP0000124935, MDP0000124943, MDP0000124945, MDP0000124963, MDP0000125011, MDP0000125021, MDP0000125038, MDP0000125159, MDP0000125183, MDP0000125194, MDP0000125201,
MDP0000125237, MDP0000125238, MDP0000125313, MDP0000125344, MDP0000125401, MDP0000125428, MDP0000125430, MDP0000125445, MDP0000125452, MDP0000125463, MDP0000125572, MDP0000125601, MDP0000125618, MDP0000125650, MDP0000125660, MDP0000125687, MDP0000125709, MDP0000125726, MDP0000125731, MDP0000125742, MDP0000125748, MDP0000125769, MDP0000125777, MDP0000125782, MDP0000125807,
MDP0000125821, MDP0000125850, MDP0000125971, MDP0000125975, MDP0000126048, MDP0000126108, MDP0000126141, MDP0000126152, MDP0000126158, MDP0000126175, MDP0000126178, MDP0000126184, MDP0000126256, MDP0000126269, MDP0000126286, MDP0000126287, MDP0000126290, MDP0000126295, MDP0000126323, MDP0000126324, MDP0000126328, MDP0000126384, MDP0000126388, MDP0000126462, MDP0000126467,
MDP0000126483, MDP0000126519, MDP0000126623, MDP0000126685, MDP0000126718, MDP0000126770, MDP0000126801, MDP0000126807, MDP0000126821, MDP0000126842, MDP0000126844, MDP0000126850, MDP0000126939, MDP0000126954, MDP0000126972, MDP0000126996, MDP0000127005, MDP0000127009, MDP0000127015, MDP0000127031, MDP0000127033, MDP0000127095, MDP0000127117, MDP0000127125, MDP0000127231,
MDP0000127234, MDP0000127244, MDP0000127291, MDP0000127305, MDP0000127324, MDP0000127332, MDP0000127466, MDP0000127491, MDP0000127498, MDP0000127499, MDP0000127502, MDP0000127503, MDP0000127521, MDP0000127641, MDP0000127647, MDP0000127659, MDP0000127732, MDP0000127757, MDP0000127758, MDP0000127773, MDP0000127781, MDP0000127856, MDP0000127858, MDP0000127900, MDP0000127904,
MDP0000127923, MDP0000127939, MDP0000127976, MDP0000127989, MDP0000127993, MDP0000128030, MDP0000128052, MDP0000128061, MDP0000128177, MDP0000128183, MDP0000128263, MDP0000128281, MDP0000128299, MDP0000128351, MDP0000128438, MDP0000128456, MDP0000128458, MDP0000128461, MDP0000128464, MDP0000128468, MDP0000128505, MDP0000128517, MDP0000128578, MDP0000128604, MDP0000128611,
MDP0000128624, MDP0000128651, MDP0000128653, MDP0000128693, MDP0000128700, MDP0000128730, MDP0000128789, MDP0000128803, MDP0000128820, MDP0000128857, MDP0000128872, MDP0000128880, MDP0000128924, MDP0000128931, MDP0000128941, MDP0000128951, MDP0000128979, MDP0000129053, MDP0000129063, MDP0000129126, MDP0000129163, MDP0000129192, MDP0000129243, MDP0000129295, MDP0000129321,
MDP0000129347, MDP0000129357, MDP0000129361, MDP0000129369, MDP0000129396, MDP0000129456, MDP0000129460, MDP0000129515, MDP0000129532, MDP0000129565, MDP0000129617, MDP0000129664, MDP0000129677, MDP0000129787, MDP0000129804, MDP0000129809, MDP0000129839, MDP0000129882, MDP0000129913, MDP0000129926, MDP0000129965, MDP0000129970, MDP0000130016, MDP0000130060, MDP0000130090,
MDP0000130101, MDP0000130118, MDP0000130129, MDP0000130173, MDP0000130183, MDP0000130208, MDP0000130254, MDP0000130255, MDP0000130320, MDP0000130368, MDP0000130370, MDP0000130422, MDP0000130442, MDP0000130493, MDP0000130509, MDP0000130534, MDP0000130539, MDP0000130570, MDP0000130659, MDP0000130704, MDP0000130707, MDP0000130760, MDP0000130802, MDP0000130803, MDP0000130821,
MDP0000130822, MDP0000130825, MDP0000130849, MDP0000130865, MDP0000130966, MDP0000130982, MDP0000131012, MDP0000131032, MDP0000131094, MDP0000131144, MDP0000131161, MDP0000131218, MDP0000131262, MDP0000131267, MDP0000131279, MDP0000131308, MDP0000131323, MDP0000131346, MDP0000131366, MDP0000131368, MDP0000131397, MDP0000131481, MDP0000131491, MDP0000131531, MDP0000131550,
MDP0000131562, MDP0000131572, MDP0000131577, MDP0000131597, MDP0000131637, MDP0000131669, MDP0000131731, MDP0000131759, MDP0000131763, MDP0000131803, MDP0000131873, MDP0000131899, MDP0000131913, MDP0000131917, MDP0000131964, MDP0000132034, MDP0000132040, MDP0000132070, MDP0000132186, MDP0000132207, MDP0000132209, MDP0000132263, MDP0000132294, MDP0000132346, MDP0000132360,
MDP0000132420, MDP0000132426, MDP0000132437, MDP0000132451, MDP0000132504, MDP0000132513, MDP0000132521, MDP0000132529, MDP0000132571, MDP0000132583, MDP0000132608, MDP0000132654, MDP0000132671, MDP0000132805, MDP0000132832, MDP0000132839, MDP0000132840, MDP0000132843, MDP0000132870, MDP0000132890, MDP0000132914, MDP0000132973, MDP0000132977, MDP0000132990, MDP0000133111,
MDP0000133157, MDP0000133198, MDP0000133203, MDP0000133239, MDP0000133245, MDP0000133327, MDP0000133340, MDP0000133343, MDP0000133347, MDP0000133353, MDP0000133510, MDP0000133527, MDP0000133528, MDP0000133542, MDP0000133546, MDP0000133761, MDP0000133765, MDP0000133779, MDP0000134044, MDP0000134105, MDP0000134135, MDP0000134153, MDP0000134163, MDP0000134189, MDP0000134203,
MDP0000134248, MDP0000134259, MDP0000134261, MDP0000134300, MDP0000134341, MDP0000134342, MDP0000134347, MDP0000134418, MDP0000134441, MDP0000134513, MDP0000134558, MDP0000134594, MDP0000134601, MDP0000134619, MDP0000134646, MDP0000134679, MDP0000134680, MDP0000134730, MDP0000134833, MDP0000134882, MDP0000134899, MDP0000134906, MDP0000134918, MDP0000134947, MDP0000135002,
MDP0000135021, MDP0000135025, MDP0000135030, MDP0000135034, MDP0000135047, MDP0000135062, MDP0000135063, MDP0000135122, MDP0000135143, MDP0000135165, MDP0000135185, MDP0000135235, MDP0000135244, MDP0000135280, MDP0000135303, MDP0000135365, MDP0000135386, MDP0000135450, MDP0000135469, MDP0000135482, MDP0000135483, MDP0000135529, MDP0000135568, MDP0000135629, MDP0000135650,
MDP0000135662, MDP0000135665, MDP0000135668, MDP0000135671, MDP0000135672, MDP0000135679, MDP0000135731, MDP0000135763, MDP0000135827, MDP0000135877, MDP0000135944, MDP0000135954, MDP0000135982, MDP0000135985, MDP0000136026, MDP0000136030, MDP0000136032, MDP0000136041, MDP0000136052, MDP0000136075, MDP0000136078, MDP0000136103, MDP0000136104, MDP0000136126, MDP0000136140,
MDP0000136180, MDP0000136194, MDP0000136236, MDP0000136272, MDP0000136295, MDP0000136340, MDP0000136422, MDP0000136469, MDP0000136501, MDP0000136601, MDP0000136624, MDP0000136626, MDP0000136639, MDP0000136642, MDP0000136645, MDP0000136674, MDP0000136698, MDP0000136708, MDP0000136727, MDP0000136799, MDP0000136836, MDP0000136957, MDP0000136977, MDP0000137170, MDP0000137185,
MDP0000137221, MDP0000137231, MDP0000137266, MDP0000137301, MDP0000137321, MDP0000137364, MDP0000137366, MDP0000137383, MDP0000137403, MDP0000137420, MDP0000137428, MDP0000137434, MDP0000137556, MDP0000137573, MDP0000137649, MDP0000137655, MDP0000137688, MDP0000137713, MDP0000137740, MDP0000137804, MDP0000137841, MDP0000137878, MDP0000137911, MDP0000137948, MDP0000137959,
MDP0000137970, MDP0000137971, MDP0000137972, MDP0000137983, MDP0000138035, MDP0000138039, MDP0000138059, MDP0000138065, MDP0000138075, MDP0000138123, MDP0000138173, MDP0000138182, MDP0000138204, MDP0000138215, MDP0000138218, MDP0000138221, MDP0000138248, MDP0000138249, MDP0000138275, MDP0000138293, MDP0000138307, MDP0000138356, MDP0000138367, MDP0000138435, MDP0000138444,
MDP0000138466, MDP0000138467, MDP0000138489, MDP0000138568, MDP0000138570, MDP0000138581, MDP0000138612, MDP0000138651, MDP0000138668, MDP0000138669, MDP0000138684, MDP0000138701, MDP0000138742, MDP0000138824, MDP0000138835, MDP0000138874, MDP0000138887, MDP0000138890, MDP0000138891, MDP0000138898, MDP0000138960, MDP0000138963, MDP0000138972, MDP0000138993, MDP0000139052,
MDP0000139058, MDP0000139097, MDP0000139181, MDP0000139203, MDP0000139211, MDP0000139228, MDP0000139291, MDP0000139297, MDP0000139330, MDP0000139362, MDP0000139392, MDP0000139433, MDP0000139465, MDP0000139525, MDP0000139526, MDP0000139529, MDP0000139585, MDP0000139608, MDP0000139613, MDP0000139629, MDP0000139637, MDP0000139654, MDP0000139664, MDP0000139720, MDP0000139731,
MDP0000139755, MDP0000139807, MDP0000139870, MDP0000139910, MDP0000139961, MDP0000139962, MDP0000139990, MDP0000140042, MDP0000140066, MDP0000140106, MDP0000140112, MDP0000140151, MDP0000140157, MDP0000140177, MDP0000140178, MDP0000140187, MDP0000140233, MDP0000140282, MDP0000140291, MDP0000140294, MDP0000140313, MDP0000140344, MDP0000140429, MDP0000140444, MDP0000140641,
MDP0000140682, MDP0000140721, MDP0000140798, MDP0000140895, MDP0000140907, MDP0000140914, MDP0000140942, MDP0000140963, MDP0000141008, MDP0000141009, MDP0000141155, MDP0000141263, MDP0000141329, MDP0000141380, MDP0000141409, MDP0000141429, MDP0000141448, MDP0000141505, MDP0000141531, MDP0000141631, MDP0000141653, MDP0000141691, MDP0000141731, MDP0000141786, MDP0000141821,
MDP0000141837, MDP0000141863, MDP0000141881, MDP0000141898, MDP0000141949, MDP0000141986, MDP0000142022, MDP0000142037, MDP0000142084, MDP0000142098, MDP0000142103, MDP0000142188, MDP0000142241, MDP0000142242, MDP0000142307, MDP0000142308, MDP0000142348, MDP0000142359, MDP0000142403, MDP0000142446, MDP0000142456, MDP0000142459, MDP0000142478, MDP0000142530, MDP0000142541,
MDP0000142664, MDP0000142665, MDP0000142667, MDP0000142676, MDP0000142682, MDP0000142734, MDP0000142739, MDP0000142765, MDP0000142785, MDP0000142814, MDP0000142835, MDP0000142861, MDP0000142937, MDP0000142966, MDP0000143004, MDP0000143005, MDP0000143015, MDP0000143024, MDP0000143048, MDP0000143092, MDP0000143108, MDP0000143114, MDP0000143143, MDP0000143163, MDP0000143173,
MDP0000143222, MDP0000143280, MDP0000143330, MDP0000143342, MDP0000143368, MDP0000143373, MDP0000143383, MDP0000143406, MDP0000143434, MDP0000143458, MDP0000143473, MDP0000143488, MDP0000143505, MDP0000143517, MDP0000143554, MDP0000143570, MDP0000143585, MDP0000143596, MDP0000143617, MDP0000143629, MDP0000143633, MDP0000143641, MDP0000143659, MDP0000143677, MDP0000143696,
MDP0000143709, MDP0000143745, MDP0000143749, MDP0000143757, MDP0000143860, MDP0000143909, MDP0000144051, MDP0000144084, MDP0000144113, MDP0000144134, MDP0000144197, MDP0000144202, MDP0000144203, MDP0000144205, MDP0000144266, MDP0000144280, MDP0000144348, MDP0000144366, MDP0000144474, MDP0000144525, MDP0000144551, MDP0000144573, MDP0000144583, MDP0000144622, MDP0000144645,
MDP0000144712, MDP0000144765, MDP0000144776, MDP0000144792, MDP0000144793, MDP0000144822, MDP0000144846, MDP0000144921, MDP0000144922, MDP0000144933, MDP0000145007, MDP0000145032, MDP0000145046, MDP0000145072, MDP0000145197, MDP0000145216, MDP0000145320, MDP0000145321, MDP0000145323, MDP0000145344, MDP0000145401, MDP0000145407, MDP0000145423, MDP0000145463, MDP0000145498,
MDP0000145499, MDP0000145511, MDP0000145512, MDP0000145525, MDP0000145527, MDP0000145554, MDP0000145569, MDP0000145604, MDP0000145618, MDP0000145663, MDP0000145676, MDP0000145724, MDP0000145743, MDP0000145752, MDP0000145760, MDP0000145761, MDP0000145763, MDP0000145780, MDP0000145813, MDP0000145879, MDP0000145897, MDP0000145911, MDP0000145991, MDP0000145996, MDP0000146017,
MDP0000146054, MDP0000146055, MDP0000146076, MDP0000146088, MDP0000146240, MDP0000146296, MDP0000146449, MDP0000146509, MDP0000146555, MDP0000146568, MDP0000146605, MDP0000146662, MDP0000146671, MDP0000146698, MDP0000146718, MDP0000146811, MDP0000146856, MDP0000146867, MDP0000146914, MDP0000146926, MDP0000146969, MDP0000146976, MDP0000146979, MDP0000146990, MDP0000147034,
MDP0000147045, MDP0000147123, MDP0000147137, MDP0000147194, MDP0000147232, MDP0000147242, MDP0000147250, MDP0000147266, MDP0000147284, MDP0000147294, MDP0000147302, MDP0000147391, MDP0000147398, MDP0000147415, MDP0000147419, MDP0000147424, MDP0000147428, MDP0000147470, MDP0000147492, MDP0000147542, MDP0000147563, MDP0000147571, MDP0000147635, MDP0000147667, MDP0000147673,
MDP0000147700, MDP0000147736, MDP0000147794, MDP0000147834, MDP0000147846, MDP0000147858, MDP0000147914, MDP0000147939, MDP0000148024, MDP0000148077, MDP0000148136, MDP0000148150, MDP0000148178, MDP0000148247, MDP0000148249, MDP0000148271, MDP0000148376, MDP0000148377, MDP0000148399, MDP0000148414, MDP0000148535, MDP0000148548, MDP0000148564, MDP0000148645, MDP0000148722,
MDP0000148788, MDP0000148814, MDP0000148815, MDP0000148832, MDP0000148840, MDP0000148855, MDP0000148869, MDP0000148873, MDP0000148903, MDP0000148952, MDP0000148984, MDP0000148985, MDP0000149018, MDP0000149042, MDP0000149064, MDP0000149088, MDP0000149091, MDP0000149121, MDP0000149124, MDP0000149168, MDP0000149205, MDP0000149241, MDP0000149274, MDP0000149320, MDP0000149322,
MDP0000149342, MDP0000149354, MDP0000149417, MDP0000149454, MDP0000149471, MDP0000149474, MDP0000149492, MDP0000149513, MDP0000149527, MDP0000149531, MDP0000149623, MDP0000149676, MDP0000149680, MDP0000149686, MDP0000149707, MDP0000149801, MDP0000149835, MDP0000149841, MDP0000149850, MDP0000149857, MDP0000149863, MDP0000149867, MDP0000149922, MDP0000149943, MDP0000150006,
MDP0000150051, MDP0000150068, MDP0000150088, MDP0000150092, MDP0000150099, MDP0000150157, MDP0000150162, MDP0000150186, MDP0000150191, MDP0000150210, MDP0000150227, MDP0000150245, MDP0000150290, MDP0000150372, MDP0000150399, MDP0000150409, MDP0000150425, MDP0000150446, MDP0000150480, MDP0000150490, MDP0000150492, MDP0000150528, MDP0000150544, MDP0000150650, MDP0000150726,
MDP0000150731, MDP0000150739, MDP0000150749, MDP0000150764, MDP0000150771, MDP0000150776, MDP0000150777, MDP0000150801, MDP0000150823, MDP0000150877, MDP0000150953, MDP0000150973, MDP0000150996, MDP0000150999, MDP0000151011, MDP0000151030, MDP0000151066, MDP0000151185, MDP0000151190, MDP0000151202, MDP0000151239, MDP0000151273, MDP0000151311, MDP0000151322, MDP0000151350,
MDP0000151362, MDP0000151379, MDP0000151393, MDP0000151400, MDP0000151442, MDP0000151457, MDP0000151484, MDP0000151526, MDP0000151553, MDP0000151582, MDP0000151679, MDP0000151688, MDP0000151714, MDP0000151721, MDP0000151748, MDP0000151783, MDP0000151862, MDP0000151871, MDP0000151904, MDP0000151925, MDP0000151939, MDP0000151940, MDP0000151947, MDP0000151989, MDP0000152049,
MDP0000152067, MDP0000152076, MDP0000152094, MDP0000152120, MDP0000152128, MDP0000152133, MDP0000152140, MDP0000152152, MDP0000152232, MDP0000152287, MDP0000152290, MDP0000152359, MDP0000152364, MDP0000152377, MDP0000152386, MDP0000152400, MDP0000152438, MDP0000152495, MDP0000152496, MDP0000152514, MDP0000152520, MDP0000152552, MDP0000152574, MDP0000152620, MDP0000152660,
MDP0000152684, MDP0000152700, MDP0000152703, MDP0000152705, MDP0000152719, MDP0000152754, MDP0000152798, MDP0000152807, MDP0000152817, MDP0000152866, MDP0000152903, MDP0000152938, MDP0000152966, MDP0000153023, MDP0000153029, MDP0000153053, MDP0000153068, MDP0000153069, MDP0000153123, MDP0000153126, MDP0000153127, MDP0000153159, MDP0000153183, MDP0000153185, MDP0000153201,
MDP0000153224, MDP0000153265, MDP0000153290, MDP0000153306, MDP0000153354, MDP0000153362, MDP0000153379, MDP0000153394, MDP0000153395, MDP0000153546, MDP0000153556, MDP0000153587, MDP0000153609, MDP0000153626, MDP0000153630, MDP0000153725, MDP0000153733, MDP0000153745, MDP0000153786, MDP0000153790, MDP0000153855, MDP0000153883, MDP0000153894, MDP0000153973, MDP0000154013,
MDP0000154115, MDP0000154128, MDP0000154131, MDP0000154175, MDP0000154214, MDP0000154312, MDP0000154356, MDP0000154362, MDP0000154430, MDP0000154434, MDP0000154435, MDP0000154438, MDP0000154442, MDP0000154467, MDP0000154475, MDP0000154506, MDP0000154580, MDP0000154686, MDP0000154708, MDP0000154776, MDP0000154788, MDP0000154789, MDP0000154828, MDP0000154864, MDP0000154892,
MDP0000154902, MDP0000154928, MDP0000154937, MDP0000154945, MDP0000154962, MDP0000154982, MDP0000154986, MDP0000155018, MDP0000155049, MDP0000155096, MDP0000155098, MDP0000155154, MDP0000155188, MDP0000155190, MDP0000155199, MDP0000155205, MDP0000155207, MDP0000155304, MDP0000155321, MDP0000155343, MDP0000155345, MDP0000155411, MDP0000155503, MDP0000155522, MDP0000155543,
MDP0000155653, MDP0000155663, MDP0000155674, MDP0000155675, MDP0000155698, MDP0000155715, MDP0000155718, MDP0000155725, MDP0000155726, MDP0000155744, MDP0000155746, MDP0000155774, MDP0000155797, MDP0000155805, MDP0000155814, MDP0000155869, MDP0000156016, MDP0000156032, MDP0000156045, MDP0000156047, MDP0000156057, MDP0000156075, MDP0000156082, MDP0000156100, MDP0000156103,
MDP0000156131, MDP0000156135, MDP0000156156, MDP0000156161, MDP0000156219, MDP0000156301, MDP0000156350, MDP0000156354, MDP0000156363, MDP0000156368, MDP0000156376, MDP0000156441, MDP0000156450, MDP0000156454, MDP0000156478, MDP0000156509, MDP0000156544, MDP0000156620, MDP0000156675, MDP0000156691, MDP0000156700, MDP0000156729, MDP0000156763, MDP0000156775, MDP0000156841,
MDP0000156854, MDP0000156895, MDP0000156993, MDP0000157003, MDP0000157033, MDP0000157034, MDP0000157035, MDP0000157048, MDP0000157081, MDP0000157111, MDP0000157113, MDP0000157147, MDP0000157163, MDP0000157175, MDP0000157241, MDP0000157297, MDP0000157355, MDP0000157374, MDP0000157382, MDP0000157397, MDP0000157401, MDP0000157416, MDP0000157423, MDP0000157497, MDP0000157506,
MDP0000157526, MDP0000157560, MDP0000157606, MDP0000157609, MDP0000157686, MDP0000157712, MDP0000157736, MDP0000157771, MDP0000157809, MDP0000157816, MDP0000157824, MDP0000157854, MDP0000157869, MDP0000157876, MDP0000157879, MDP0000157929, MDP0000157946, MDP0000157962, MDP0000157974, MDP0000158008, MDP0000158020, MDP0000158046, MDP0000158077, MDP0000158091, MDP0000158114,
MDP0000158139, MDP0000158152, MDP0000158215, MDP0000158229, MDP0000158237, MDP0000158304, MDP0000158313, MDP0000158329, MDP0000158387, MDP0000158421, MDP0000158436, MDP0000158447, MDP0000158453, MDP0000158457, MDP0000158480, MDP0000158598, MDP0000158652, MDP0000158667, MDP0000158669, MDP0000158756, MDP0000158801, MDP0000158812, MDP0000158815, MDP0000158842, MDP0000158877,
MDP0000158888, MDP0000158893, MDP0000158907, MDP0000158927, MDP0000158929, MDP0000158937, MDP0000158980, MDP0000158995, MDP0000159000, MDP0000159058, MDP0000159089, MDP0000159111, MDP0000159173, MDP0000159186, MDP0000159239, MDP0000159247, MDP0000159280, MDP0000159344, MDP0000159349, MDP0000159421, MDP0000159462, MDP0000159548, MDP0000159601, MDP0000159656, MDP0000159704,
MDP0000159747, MDP0000159765, MDP0000159783, MDP0000159797, MDP0000159869, MDP0000159873, MDP0000159915, MDP0000159916, MDP0000159933, MDP0000159973, MDP0000160020, MDP0000160047, MDP0000160076, MDP0000160080, MDP0000160117, MDP0000160216, MDP0000160227, MDP0000160248, MDP0000160288, MDP0000160422, MDP0000160434, MDP0000160435, MDP0000160436, MDP0000160454, MDP0000160526,
MDP0000160541, MDP0000160647, MDP0000160665, MDP0000160704, MDP0000160706, MDP0000160711, MDP0000160719, MDP0000160747, MDP0000160803, MDP0000160831, MDP0000160924, MDP0000160938, MDP0000161016, MDP0000161033, MDP0000161037, MDP0000161041, MDP0000161086, MDP0000161117, MDP0000161123, MDP0000161139, MDP0000161147, MDP0000161160, MDP0000161177, MDP0000161236, MDP0000161239,
MDP0000161253, MDP0000161275, MDP0000161376, MDP0000161386, MDP0000161388, MDP0000161398, MDP0000161417, MDP0000161487, MDP0000161505, MDP0000161521, MDP0000161619, MDP0000161691, MDP0000161703, MDP0000161757, MDP0000161758, MDP0000161842, MDP0000161846, MDP0000161954, MDP0000161987, MDP0000162058, MDP0000162134, MDP0000162143, MDP0000162194, MDP0000162215, MDP0000162292,
MDP0000162391, MDP0000162425, MDP0000162444, MDP0000162458, MDP0000162465, MDP0000162509, MDP0000162514, MDP0000162515, MDP0000162582, MDP0000162583, MDP0000162587, MDP0000162593, MDP0000162692, MDP0000162707, MDP0000162721, MDP0000162731, MDP0000162755, MDP0000162763, MDP0000162786, MDP0000162817, MDP0000162834, MDP0000162856, MDP0000162864, MDP0000162891, MDP0000162900,
MDP0000162939, MDP0000163041, MDP0000163048, MDP0000163094, MDP0000163095, MDP0000163120, MDP0000163134, MDP0000163157, MDP0000163242, MDP0000163274, MDP0000163328, MDP0000163332, MDP0000163338, MDP0000163448, MDP0000163467, MDP0000163471, MDP0000163490, MDP0000163493, MDP0000163572, MDP0000163645, MDP0000163794, MDP0000163831, MDP0000163852, MDP0000163924, MDP0000163931,
MDP0000163970, MDP0000163976, MDP0000164023, MDP0000164042, MDP0000164138, MDP0000164177, MDP0000164181, MDP0000164235, MDP0000164250, MDP0000164358, MDP0000164359, MDP0000164409, MDP0000164415, MDP0000164430, MDP0000164478, MDP0000164498, MDP0000164539, MDP0000164576, MDP0000164594, MDP0000164736, MDP0000164738, MDP0000164774, MDP0000164790, MDP0000164819, MDP0000164823,
MDP0000164847, MDP0000164891, MDP0000164941, MDP0000164958, MDP0000165000, MDP0000165031, MDP0000165104, MDP0000165158, MDP0000165209, MDP0000165243, MDP0000165262, MDP0000165290, MDP0000165341, MDP0000165364, MDP0000165448, MDP0000165481, MDP0000165534, MDP0000165587, MDP0000165593, MDP0000165594, MDP0000165646, MDP0000165656, MDP0000165699, MDP0000165707, MDP0000165715,
MDP0000165724, MDP0000165749, MDP0000165783, MDP0000165833, MDP0000165865, MDP0000165874, MDP0000165931, MDP0000166041, MDP0000166059, MDP0000166077, MDP0000166087, MDP0000166111, MDP0000166116, MDP0000166123, MDP0000166138, MDP0000166159, MDP0000166195, MDP0000166197, MDP0000166224, MDP0000166312, MDP0000166471, MDP0000166476, MDP0000166578, MDP0000166584, MDP0000166590,
MDP0000166689, MDP0000166871, MDP0000166875, MDP0000166877, MDP0000166889, MDP0000166913, MDP0000166915, MDP0000166937, MDP0000166993, MDP0000167161, MDP0000167212, MDP0000167216, MDP0000167228, MDP0000167257, MDP0000167267, MDP0000167281, MDP0000167283, MDP0000167286, MDP0000167288, MDP0000167299, MDP0000167308, MDP0000167309, MDP0000167338, MDP0000167358, MDP0000167387,
MDP0000167389, MDP0000167396, MDP0000167489, MDP0000167510, MDP0000167564, MDP0000167570, MDP0000167639, MDP0000167791, MDP0000167845, MDP0000167888, MDP0000167937, MDP0000167955, MDP0000167979, MDP0000168033, MDP0000168054, MDP0000168076, MDP0000168101, MDP0000168129, MDP0000168165, MDP0000168167, MDP0000168203, MDP0000168238, MDP0000168263, MDP0000168289, MDP0000168307,
MDP0000168442, MDP0000168545, MDP0000168547, MDP0000168556, MDP0000168574, MDP0000168632, MDP0000168650, MDP0000168654, MDP0000168658, MDP0000168773, MDP0000168788, MDP0000168814, MDP0000168819, MDP0000168835, MDP0000168839, MDP0000168857, MDP0000168904, MDP0000168932, MDP0000169044, MDP0000169065, MDP0000169071, MDP0000169076, MDP0000169112, MDP0000169113, MDP0000169210,
MDP0000169216, MDP0000169405, MDP0000169407, MDP0000169446, MDP0000169463, MDP0000169485, MDP0000169573, MDP0000169599, MDP0000169669, MDP0000169680, MDP0000169700, MDP0000169727, MDP0000169745, MDP0000169750, MDP0000169820, MDP0000169885, MDP0000169888, MDP0000169913, MDP0000169915, MDP0000169921, MDP0000169926, MDP0000169985, MDP0000170015, MDP0000170167, MDP0000170174,
MDP0000170189, MDP0000170246, MDP0000170285, MDP0000170286, MDP0000170290, MDP0000170301, MDP0000170317, MDP0000170374, MDP0000170436, MDP0000170457, MDP0000170514, MDP0000170519, MDP0000170524, MDP0000170568, MDP0000170589, MDP0000170632, MDP0000170673, MDP0000170800, MDP0000170853, MDP0000170857, MDP0000170858, MDP0000170865, MDP0000170892, MDP0000170959, MDP0000171024,
MDP0000171027, MDP0000171185, MDP0000171200, MDP0000171216, MDP0000171230, MDP0000171277, MDP0000171283, MDP0000171380, MDP0000171423, MDP0000171440, MDP0000171453, MDP0000171509, MDP0000171532, MDP0000171553, MDP0000171563, MDP0000171628, MDP0000171642, MDP0000171645, MDP0000171686, MDP0000171689, MDP0000171724, MDP0000171730, MDP0000171744, MDP0000171746, MDP0000171881,
MDP0000171920, MDP0000171922, MDP0000171955, MDP0000171985, MDP0000171996, MDP0000172014, MDP0000172052, MDP0000172095, MDP0000172158, MDP0000172225, MDP0000172297, MDP0000172342, MDP0000172376, MDP0000172380, MDP0000172394, MDP0000172436, MDP0000172441, MDP0000172456, MDP0000172471, MDP0000172476, MDP0000172495, MDP0000172510, MDP0000172538, MDP0000172556, MDP0000172607,
MDP0000172708, MDP0000172736, MDP0000172801, MDP0000172803, MDP0000172814, MDP0000172837, MDP0000172852, MDP0000172855, MDP0000172862, MDP0000172863, MDP0000172879, MDP0000172893, MDP0000172943, MDP0000172961, MDP0000173048, MDP0000173052, MDP0000173059, MDP0000173149, MDP0000173174, MDP0000173375, MDP0000173380, MDP0000173395, MDP0000173414, MDP0000173424, MDP0000173425,
MDP0000173434, MDP0000173446, MDP0000173477, MDP0000173505, MDP0000173546, MDP0000173552, MDP0000173566, MDP0000173686, MDP0000173749, MDP0000173769, MDP0000173822, MDP0000173856, MDP0000173924, MDP0000173931, MDP0000174018, MDP0000174025, MDP0000174069, MDP0000174076, MDP0000174103, MDP0000174114, MDP0000174216, MDP0000174282, MDP0000174334, MDP0000174338, MDP0000174368,
MDP0000174412, MDP0000174419, MDP0000174437, MDP0000174449, MDP0000174469, MDP0000174509, MDP0000174515, MDP0000174571, MDP0000174581, MDP0000174599, MDP0000174607, MDP0000174621, MDP0000174627, MDP0000174644, MDP0000174671, MDP0000174711, MDP0000174818, MDP0000174822, MDP0000174827, MDP0000174843, MDP0000174896, MDP0000174930, MDP0000174946, MDP0000174949, MDP0000174964,
MDP0000174981, MDP0000175028, MDP0000175055, MDP0000175066, MDP0000175120, MDP0000175138, MDP0000175169, MDP0000175177, MDP0000175200, MDP0000175225, MDP0000175245, MDP0000175246, MDP0000175305, MDP0000175335, MDP0000175345, MDP0000175352, MDP0000175375, MDP0000175377, MDP0000175399, MDP0000175433, MDP0000175508, MDP0000175555, MDP0000175581, MDP0000175610, MDP0000175650,
MDP0000175772, MDP0000175835, MDP0000175875, MDP0000175904, MDP0000175922, MDP0000175925, MDP0000175968, MDP0000175999, MDP0000176034, MDP0000176096, MDP0000176124, MDP0000176224, MDP0000176227, MDP0000176260, MDP0000176409, MDP0000176412, MDP0000176441, MDP0000176447, MDP0000176510, MDP0000176574, MDP0000176628, MDP0000176632, MDP0000176641, MDP0000176668, MDP0000176743,
MDP0000176755, MDP0000176798, MDP0000176820, MDP0000176853, MDP0000176892, MDP0000176958, MDP0000176965, MDP0000176966, MDP0000176974, MDP0000176975, MDP0000177032, MDP0000177048, MDP0000177127, MDP0000177183, MDP0000177217, MDP0000177330, MDP0000177386, MDP0000177415, MDP0000177425, MDP0000177441, MDP0000177466, MDP0000177497, MDP0000177505, MDP0000177547, MDP0000177568
